Organism: Medicago truncatula
Source: MapMan bin assignment (PLAZA 5.0)

Genes assigned to this bin (2):
- Medtr5g066650
- Medtr3g099880

MapMan bin: Cell cycle organisation > cytokinesis > preprophase microtubule organization > microtubule orientation-stabilizing factor (SABRE)
Identifier: 13.4.1.5
Parent bin: Cell cycle organisation > cytokinesis > preprophase microtubule organization
